Peptidoglycan recycling in Methylobacterium aquaticum

Class: Cell wall biogenesis. Proteins placed by automatic annotation (unreviewed entries).

Member: anhydro-N-acetylmuramic acid kinase (EC 2.7.1.170). Genes: anmK (Maq22A_c26130, A0A0C6FHR0), anmK (VP06_23040, A0A0J6S9N8)
  1,6-anhydro-N-acetyl-beta-muramate + ATP + H2O = N-acetyl-D-muramate 6-phosphate + ADP + H(+) [RHEA:24952]
